One subsystem of EMBL GEMs Lentzea albidocapillata NRRL B 24057, a genome-scale metabolic model of Lentzea albidocapillata NRRL B 24057: 19 reactions and 49 genes.
The model file names no subsystems; reactions are grouped by the subsystem or pathway that their identifiers have in BiGG, VMH, KEGG or MetaCyc, so a group may be only a fragment of its pathway.

1. Formate dehydrogenase (quinone-8: 2 protons), EC 1.2.2.1
   Formate [cytosol] + 3 H+ [cytosol] + Ubiquinone-8 [cytosol] → CO2 [cytosol] + Ubiquinol-8 [cytosol] + 2 H+ [extracellular space]
   Genes: WP_030476272.1

2. Glucose dehydrogenase (ubiquinone-8 as acceptor) (periplasm)
   Ubiquinone-8 [cytosol] + D-Glucose [periplasm] + H2O [periplasm] → Ubiquinol-8 [cytosol] + D-Gluconate [periplasm] + H+ [periplasm]
   Genes: WP_030477194.1 or WP_030482087.1 or WP_051770223.1

3. L-Lactate dehydrogenase (ubiquinone), EC 1.1.2.3
   L-Lactate + Ubiquinone-8 → Pyruvate + Ubiquinol-8  (cytosol)
   Genes: WP_030481176.1 or (WP_030480294.1 and WP_030480295.1 and WP_030480296.1)

4. Pyruvate oxidase
   H2O + Pyruvate + Ubiquinone-8 → Acetate + CO2 + Ubiquinol-8  (cytosol)
   Genes: WP_030476733.1

5. L-Lactate dehydrogenase (menaquinone), EC 1.1.2.3
   L-Lactate + Menaquinone 8 → Menaquinol 8 + Pyruvate  (cytosol)
   Genes: WP_030481176.1 or (WP_030480294.1 and WP_030480295.1 and WP_030480296.1)

6. NADH dehydrogenase (menaquinone-8 & 0 protons)
   H+ + Menaquinone 8 + NADH → Menaquinol 8 + NAD+  (cytosol)
   Genes: WP_030474568.1 or (WP_030473209.1 and WP_030475101.1 and WP_030478224.1 and WP_030478225.1 and WP_030478226.1 and WP_030478227.1 and WP_030478228.1 and WP_030478229.1 and WP_030478232.1 and WP_030478233.1 and WP_030478234.1 and WP_030478235.1 and WP_030478236.1 and WP_036015355.1)

7. NADH2r
   H+ + NADH + Ubiquinone → NAD+ + Ubiquinol  (cytosol)
   Genes: WP_030473209.1 and WP_030475101.1 and WP_030478224.1 and WP_030478225.1 and WP_030478226.1 and WP_030478227.1 and WP_030478228.1 and WP_030478229.1 and WP_030478232.1 and WP_030478233.1 and WP_030478234.1 and WP_030478235.1 and WP_030478236.1 and WP_036015355.1

8. NADH dehydrogenase (ubiquinone-8 )
   H+ + NADH + Ubiquinone-8 → NAD+ + Ubiquinol-8  (cytosol)
   Genes: WP_051770523.1 or (WP_030473209.1 and WP_030475101.1 and WP_030478224.1 and WP_030478225.1 and WP_030478226.1 and WP_030478227.1 and WP_030478228.1 and WP_030478229.1 and WP_030478232.1 and WP_030478233.1 and WP_030478234.1 and WP_030478235.1 and WP_030478236.1 and WP_036015355.1)

9. NADH dehydrogenase (demethylmenaquinone-8 & 0 protons)
   2-Demethylmenaquinone 8 + H+ + NADH → 2-Demethylmenaquinol 8 + NAD+  (cytosol)
   Genes: WP_030473209.1 and WP_030475101.1 and WP_030478224.1 and WP_030478225.1 and WP_030478226.1 and WP_030478227.1 and WP_030478228.1 and WP_030478229.1 and WP_030478232.1 and WP_030478233.1 and WP_030478234.1 and WP_030478235.1 and WP_030478236.1 and WP_036015355.1

10. NADPH Quinone Reductase (Ubiquinone-8)
   H+ + NADPH + Ubiquinone-8 → NADP+ + Ubiquinol-8  (cytosol)
   Genes: WP_030478134.1

11. NADPH Quinone Reductase (Menaquinone-8)
   H+ + Menaquinone 8 + NADPH → Menaquinol 8 + NADP+  (cytosol)
   Genes: WP_030474568.1

12. NAD transhydrogenase, EC 1.6.1.3
   NAD+ + NADPH → NADH + NADP+  (cytosol)
   Genes: WP_030481713.1 or WP_084401899.1 or (WP_030474483.1 and WP_030474485.1 and WP_084401755.1)

13. Nitrate reductase (Ubiquinol-8) (periplasm)
   2 H+ [cytosol] + Nitrate [cytosol] + Ubiquinol-8 [cytosol] → H2O [cytosol] + Nitrite [cytosol] + Ubiquinone-8 [cytosol] + 2 H+ [periplasm]

14. Nitrite Reductase (NADH), EC 1.7.1.4
   5 H+ + 3 NADH + Nitrite → 2 H2O + 3 NAD+ + Ammonium  (cytosol)
   Genes: (WP_030480931.1 and WP_030481679.1) or (WP_030474411.1 and WP_030480933.1 and WP_030480934.1)

15. QRr
   H+ + NADPH + Ubiquinone → NADP+ + Ubiquinol  (cytosol)
   Genes: WP_030477694.1

16. Thioredoxin reductase (NADPH), EC 1.8.1.9
   H+ + NADPH + Oxidized thioredoxin → NADP+ + Reduced thioredoxin  (cytosol)
   Genes: WP_030476403.1 or WP_030477304.1 or WP_030480211.1 or WP_030482035.1 or WP_036016595.1

17. CYO1a
   2 H+ [cytosol] + 2 Ferricytochrome c [cytosol] + Ubiquinol [cytosol] → 2 H+ [extracellular space] + 2 Ferrocytochrome c C42H53FeN8O6S2 [cytosol] + Ubiquinone [cytosol]
   Genes: WP_030474617.1 and WP_030474618.1 and WP_030474619.1

18. CYO1b
   0.5 O2 + 2 Ferrocytochrome c C42H53FeN8O6S2 → H2O + 2 Ferricytochrome c  (cytosol)
   Genes: WP_030474616.1 and WP_030478127.1 and WP_030482209.1 and WP_051768622.1

19. CYO1 KT
   2 H+ [cytosol] + Ubiquinol-8 [cytosol] + 2 Ferricytochrome c [cytosol] → Ubiquinone-8 [cytosol] + 2 H+ [periplasm] + 2 Ferrocytochrome c C42H53FeN8O6S2 [cytosol]

Genes: WP_030474617.1, WP_030474618.1, WP_030474619.1, WP_030474616.1, WP_030478127.1, WP_030482209.1, WP_051768622.1, WP_030476272.1, WP_030477194.1, WP_030482087.1, WP_051770223.1, WP_030481176.1, WP_030480294.1, WP_030480295.1, WP_030480296.1, WP_030474568.1, WP_030473209.1, WP_030475101.1, WP_030478224.1, WP_030478225.1, WP_030478226.1, WP_030478227.1, WP_030478228.1, WP_030478229.1, WP_030478232.1, WP_030478233.1, WP_030478234.1, WP_030478235.1, WP_030478236.1, WP_036015355.1, WP_051770523.1, WP_030478134.1, WP_030481713.1, WP_084401899.1, WP_030474483.1, WP_030474485.1, WP_084401755.1, WP_030480931.1, WP_030481679.1, WP_030474411.1, WP_030480933.1, WP_030480934.1, WP_030476733.1, WP_030477694.1, WP_030476403.1, WP_030477304.1, WP_030480211.1, WP_030482035.1, WP_036016595.1

Subsystem: Oxidative Phosphorylation